Thiamine diphosphate biosynthesis in Desulfitobacterium chlororespirans DSM 11544

Class: Cofactor biosynthesis. Proteins placed by automatic annotation (unreviewed entries).

Sub-pathway: 4-methyl-5-(2-phosphoethyl)-thiazole from 5-(2-hydroxyethyl)-4-methylthiazole
Step 1 of 1: hydroxyethylthiazole kinase (EC 2.7.1.50). Genes: thiM (SAMN02745215_03960, A0A1M7UJP1)
  5-(2-hydroxyethyl)-4-methylthiazole + ATP = 4-methyl-5-(2-phosphooxyethyl)-thiazole + ADP + H(+) [RHEA:24212]

Sub-pathway: thiamine phosphate from 4-amino-2-methyl-5-diphosphomethylpyrimidine and 4-methyl-5-(2-phosphoethyl)-thiazole
Step 1 of 1: thiamine phosphate synthase (EC 2.5.1.3). Genes: thiE (SAMN02745215_03959, A0A1M7UJM9)
  2-[(2R,5Z)-2-carboxy-4-methylthiazol-5(2H)-ylidene]ethyl phosphate + 4-amino-2-methyl-5-(diphosphooxymethyl)pyrimidine + 2 H(+) = thiamine phosphate + CO2 + diphosphate [RHEA:47844]
  2-(2-carboxy-4-methylthiazol-5-yl)ethyl phosphate + 4-amino-2-methyl-5-(diphosphooxymethyl)pyrimidine + 2 H(+) = thiamine phosphate + CO2 + diphosphate [RHEA:47848]
  4-methyl-5-(2-phosphooxyethyl)-thiazole + 4-amino-2-methyl-5-(diphosphooxymethyl)pyrimidine + H(+) = thiamine phosphate + diphosphate [RHEA:22328]

Not placed at a step:
Member: phosphomethylpyrimidine synthase (EC 4.1.99.17). Genes: thiC (SAMN02745215_03961, A0A1M7UJL0)
  5-amino-1-(5-phospho-beta-D-ribosyl)imidazole + S-adenosyl-L-methionine = 4-amino-2-methyl-5-(phosphooxymethyl)pyrimidine + CO + 5'-deoxyadenosine + formate + L-methionine + 3 H(+) [RHEA:24840]
